# RNA biosynthesis > RNA polymerase II-dependent transcription > transcription co-activation > MEDIATOR complex > other components > component MED25

Organism: Acer truncatum
Source: MapMan bin assignment (PLAZA 5.0)

Genes assigned to this bin (2):
- Atru.chr11.1338
- Atru.chr11.1335

Identifier: 15.3.4.4.5.1
Parent bin: RNA biosynthesis > RNA polymerase II-dependent transcription > transcription co-activation > MEDIATOR complex > other components
